Amino acid metabolism > biosynthesis > pyruvate family > pyruvate-derived amino acids > leucine
Solanum tuberosum, MapMan bin assignment (PLAZA 5.0)

Identifier: 4.1.3.2.5
Parent bin: Amino acid metabolism > biosynthesis > pyruvate family > pyruvate-derived amino acids
Child terms with annotated genes: Amino acid metabolism > biosynthesis > pyruvate family > pyruvate-derived amino acids > leucine > 2-isopropylmalate synthase (2); Amino acid metabolism > biosynthesis > pyruvate family > pyruvate-derived amino acids > leucine > isopropylmalate isomerase heterodimer (4); Amino acid metabolism > biosynthesis > pyruvate family > pyruvate-derived amino acids > leucine > 3-isopropylmalate dehydrogenase (1)

Amino acid metabolism > biosynthesis > pyruvate family > pyruvate-derived amino acids > leucine > 2-isopropylmalate synthase (2):
LOC102578565, LOC102601609

Amino acid metabolism > biosynthesis > pyruvate family > pyruvate-derived amino acids > leucine > isopropylmalate isomerase heterodimer (4):
LOC102602969, PGSC0003DMG401001552, LOC102596097, PGSC0003DMG402001552

Amino acid metabolism > biosynthesis > pyruvate family > pyruvate-derived amino acids > leucine > 3-isopropylmalate dehydrogenase (1):
LOC102586564
